Glycolysis in Brevibacterium linens

Class: Carbohydrate degradation. Proteins placed by automatic annotation (unreviewed entries).

Sub-pathway: D-glyceraldehyde 3-phosphate and glycerone phosphate from D-glucose
Step 2 of 4: glucose-6-phosphate isomerase (EC 5.3.1.9). Genes: pgi (AE0388_0934, A0A0B9ARD6)
  alpha-D-glucose 6-phosphate = beta-D-fructose 6-phosphate [RHEA:11816]
Step 3 of 4: 6-phosphofructokinase (EC 2.7.1.11). Genes: pfkA (AE0388_0258, A0A0B9ATS4)
  beta-D-fructose 6-phosphate + ATP = beta-D-fructose 1,6-bisphosphate + ADP + H(+) [RHEA:16109]
Step 4 of 4: fructose-bisphosphate aldolase (EC 4.1.2.13). Genes: AE0388_3352 (A0A0B9APM3)
  beta-D-fructose 1,6-bisphosphate = D-glyceraldehyde 3-phosphate + dihydroxyacetone phosphate [RHEA:14729]

Sub-pathway: D-glyceraldehyde 3-phosphate from glycerone phosphate
Step 1 of 1: triose-phosphate isomerase (EC 5.3.1.1). Genes: tpiA (AE0388_0932, A0A0B9A3P8)
  D-glyceraldehyde 3-phosphate = dihydroxyacetone phosphate [RHEA:18585]

Sub-pathway: pyruvate from D-glyceraldehyde 3-phosphate
Step 2 of 5: phosphoglycerate kinase (EC 2.7.2.3). Genes: pgk (AE0388_0931, A0A0B9A407)
  (2R)-3-phosphoglycerate + ATP = (2R)-3-phospho-glyceroyl phosphate + ADP [RHEA:14801]
Step 3 of 5: phosphoglycerate mutase (2,3-diphosphoglycerate-dependent) (EC 5.4.2.11); phosphoglycerate mutase (2,3-diphosphoglycerate-independent) (EC 5.4.2.12). Genes: gpmA (AE0388_1395, A0A0B9AQ54)
  (2R)-2-phosphoglycerate = (2R)-3-phosphoglycerate [RHEA:15901]
Step 4 of 5: phosphopyruvate hydratase (EC 4.2.1.11). Genes: eno (AE0388_0699, A0A0B9ARX4)
  (2R)-2-phosphoglycerate = phosphoenolpyruvate + H2O [RHEA:10164]
Step 5 of 5: pyruvate kinase (EC 2.7.1.40). Genes: AE0388_0910 (A0A0B9AVQ0)
  pyruvate + ATP = phosphoenolpyruvate + ADP + H(+) [RHEA:18157]
